Organism: Solanum lycopersicum
Source: MapMan bin assignment (MapMan store resource 539)

Catalytic component (7):
LOC101243716, LOC101249363, LOC101249463, LOC101251329, LOC101254698, LOC101258308, LOC101260053

Regulatory component PP1R (1):
LOC101265025

MapMan bin: Protein modification > phosphorylation > protein serine/threonine phosphatase superfamily > PPP Fe-Zn-dependent phosphatase families > PP1-class phosphatase complex
Identifier: 18.4.25.1.1
Parent bin: Protein modification > phosphorylation > protein serine/threonine phosphatase superfamily > PPP Fe-Zn-dependent phosphatase families
Child terms with annotated genes: Protein modification > phosphorylation > protein serine/threonine phosphatase superfamily > PPP Fe-Zn-dependent phosphatase families > PP1-class phosphatase complex > catalytic component (7); Protein modification > phosphorylation > protein serine/threonine phosphatase superfamily > PPP Fe-Zn-dependent phosphatase families > PP1-class phosphatase complex > regulatory component PP1R (1)
